Organism: Helianthus annuus
Source: MapMan bin assignment (PLAZA 5.0)

Genes assigned to this bin (4):
HanXRQChr04g0128141, HanXRQChr05g0163131, HanXRQChr09g0250441, HanXRQChr16g0514981

MapMan bin: Protein biosynthesis > ribosome biogenesis > small ribosomal subunit (SSU) > SSU proteome > component RPS16
Identifier: 17.1.3.1.18
Parent bin: Protein biosynthesis > ribosome biogenesis > small ribosomal subunit (SSU) > SSU proteome
